# Iqcg
Organism: Mus musculus (translated from human by orthology)
Evidence: text mining, prediction, high-throughput screens or automatic expansion of pathway diagrams; not curated as such by hand
Identifier: Q80W32
Protein name: Dynein regulatory complex protein 9

Text-mined or predicted regulation:
- Transcription factors without a cited paper, each regulates transcription of Iqcg: Cebpa, Ctcf, E2f4, Egr1, Ets1, Gata3, Mitf, Tfap2c [PAZAR, DoRothEA confidence D]; E2f6, Foxj2, Nfya, Rfx1, Satb1, Sp4, Tbp, Tfdp1 [ReMap, DoRothEA confidence D]; Max, Usf2 [ENCODE-proximal]; Rfx5 [JASPAR, ReMap, DoRothEA confidence C]; Zkscan1 [HOCOMOCO, ReMap, DoRothEA confidence C]